# Polyketide sugar unit biosynthesis - Croceimicrobium hydrocarbonivorans
KEGG pathway chyd00523
Organism: Croceimicrobium hydrocarbonivorans (Prokaryotes > Bacteria > Bacteroidota > Croceimicrobium)
Derived from the reference map by orthology, which does not show that the pathway is active here.
Class: Metabolism > Metabolism of terpenoids and polyketides

[dTDP-L-Rha biosynthesis, Glc-1P => dTDP-L-Rha (module M00793, complete in this genome)]
(1) D-Glucose 1-phosphate => dTDP-glucose. dTTP + D-Glucose 1-phosphate <=> Diphosphate + dTDP-glucose (R02328, EC 2.7.7.24). Catalysed by glucose-1-phosphate thymidylyltransferase: rfbA (H4K34_02660), rfbA (H4K34_06445), H4K34_08705.
(2) dTDP-glucose => dTDP-4-oxo-6-deoxy-D-glucose. dTDP-glucose <=> dTDP-4-oxo-6-deoxy-D-glucose + H2O (R06513, EC 4.2.1.46). Catalysed by dTDP-glucose 4,6-dehydratase: H4K34_12020, rfbB (H4K34_12030).
(3) dTDP-4-oxo-6-deoxy-D-glucose <=> dTDP-4-dehydro-beta-L-rhamnose (R06514, EC 5.1.3.13). Catalysed by dTDP-4-dehydrorhamnose 3,5-epimerase: rfbC (H4K34_01930).
(4) dTDP-4-dehydro-beta-L-rhamnose => dTDP-L-rhamnose. dTDP-L-rhamnose + NADP+ <=> dTDP-4-dehydro-beta-L-rhamnose + NADPH + H+ (R02777, EC 1.1.1.133). Catalysed by dTDP-4-dehydrorhamnose reductase: H4K34_02770.

[Compounds on the reference map, across all species]
D-Glucose 1-phosphate; dTDP-4-dehydro-beta-L-rhamnose; dTDP-glucose; dTDP-6-deoxy-beta-L-talose; dTDP-L-rhamnose; dTDP-4-amino-4,6-dideoxy-D-glucose; dTDP-D-glucuronate; dTDP-3,4-dioxo-2,6-dideoxy-D-glucose; dTDP-D-fucose; dTDP-4-dimethylamino-4,6-dideoxy-5-C-methyl-D-allose; dTDP-4-oxo-5-C-methyl-L-rhamnose; dTDP-4-amino-4,6-dideoxy-5-C-methyl-D-allose; dTDP-4-oxo-6-deoxy-D-glucose; dTDP-3-oxo-6-deoxy-D-glucose; dTDP-3-oxo-4,6-dideoxy-D-glucose; dTDP-3-amino-3,4,6-trideoxy-D-glucose; dTDP-D-desosamine; dTDP-6-deoxy-D-allose; dTDP-3-methyl-4-oxo-2,6-dideoxy-L-allose; dTDP-L-mycarose; Maltol; dTDP-L-megosamine; dTDP-L-olivose; dTDP-L-oleandrose; dTDP-4-oxo-2,6-dideoxy-D-glucose; dTDP-3-amino-3,6-dideoxy-D-glucose; dTDP-4-oxo-6-deoxy-D-allose; dTDP-4-oxo-2,6-dideoxy-L-mannose; dTDP-4-oxo-2,6-dideoxy-D-allose; dTDP-D-mycaminose; dTDP-3-amino-2,3,6-trideoxy-4-keto-D-glucose; dTDP-5-dimethyl-L-lyxose; dTDP-3-oxo-2,6-dideoxy-D-glucose; dTDP-2,6-dideoxy-D-kanosamine; dTDP-D-angolosamine; dTDP-4-oxo-2,3,6-trideoxy-D-glucose; dTDP-4-amino-2,3,4,6-tetradeoxy-D-glucose; dTDP-D-forosamine; dTDP-3-methyl-4-oxo-2,6-dideoxy-D-glucose; dTDP-3-amino-3,6-dideoxy-alpha-D-galactopyranose; dTDP-3-dimethylamino-3,6-dideoxy-alpha-D-galactopyranose; dTDP-3-dehydro-6-deoxy-alpha-D-galactopyranose; dTDP-3-acetamido-3,6-dideoxy-alpha-D-galactopyranose; dTDP-alpha-D-fucofuranose; dTDP-3-O-methyl-4-oxo-2,6-dideoxy-L-mannose; dTDP-3-N,N-dimethylamino-2,3,6-trideoxy-4-keto-D-glucose; dTDP-3-N,N-dimethylamino-4-oxo-2,3,6-trideoxy-L-allose; dTDP-4-hydroxyamino-4,6-dideoxy-alpha-D-glucose; dTDP-4-deoxy-4-thio-alpha-D-digitoxose; dTDP-3-O-methyl-beta-L-rhamnose; dTDP-4-oxo-alpha-D-xylose; dTDP-4-oxo-2-deoxy-alpha-D-pentos-2-ene; dTDP-4-oxo-2-deoxy-beta-L-xylose; dTDP-4-amino-2,4-dideoxy-beta-L-xylose; dTDP-4-methylamino-2,4-dideoxy-beta-L-xylose; dTDP-4-ethylamino-3-O-methyl-2,4-dideoxy-L-threo-pentopyranose; dTDP-3-methyl-4-oxo-alpha-D-ribopyranose; dTDP-madurosamine

[Modules complete in this genome]
dTDP-L-Rha biosynthesis, Glc-1P => dTDP-L-Rha (M00793)

[Related pathways]
Amino sugar and nucleotide sugar metabolism; Streptomycin biosynthesis
